A KEGG organism pathway
Organism: Roseibium aggregatum (Prokaryotes > Bacteria > Alphaproteobacteria > Roseibium)
Projected from a reference pathway through KEGG orthologs, so not all of it need apply to this organism.

## Reaction sequence 1
(1) D-Fructose 6-phosphate => D-Glucosamine 6-phosphate. L-Glutamine + D-Fructose 6-phosphate <=> L-Glutamate + D-Glucosamine 6-phosphate (R00768, EC 2.6.1.16). Catalysed by glutamine---fructose-6-phosphate transaminase (isomerizing): glmS (QUB73_15065), QUB73_16170.
(2) D-Glucosamine 6-phosphate <=> alpha-D-Glucosamine 1-phosphate. alpha-D-Glucosamine 1-phosphate <=> D-Glucosamine 6-phosphate (R02060, EC 5.4.2.10). Catalysed by phosphoglucosamine mutase: glmM (QUB73_05890).
(3) alpha-D-Glucosamine 1-phosphate => N-Acetyl-alpha-D-glucosamine 1-phosphate. Acetyl-CoA + alpha-D-Glucosamine 1-phosphate <=> CoA + N-Acetyl-alpha-D-glucosamine 1-phosphate (R05332, EC 2.3.1.157). Catalysed by bifunctional UDP-N-acetylglucosamine pyrophosphorylase / glucosamine-1-phosphate N-acetyltransferase: glmU (QUB73_15060).
(4) N-Acetyl-alpha-D-glucosamine 1-phosphate => UDP-N-acetyl-alpha-D-glucosamine. UTP + N-Acetyl-alpha-D-glucosamine 1-phosphate <=> Diphosphate + UDP-N-acetyl-alpha-D-glucosamine (R00416, EC 2.7.7.23). Catalysed by bifunctional UDP-N-acetylglucosamine pyrophosphorylase / glucosamine-1-phosphate N-acetyltransferase: glmU.
(5) UDP-N-acetyl-alpha-D-glucosamine => UDP-N-acetyl-3-(1-carboxyvinyl)-D-glucosamine. Phosphoenolpyruvate + UDP-N-acetyl-alpha-D-glucosamine <=> UDP-N-acetyl-3-(1-carboxyvinyl)-D-glucosamine + Orthophosphate (R00660, EC 2.5.1.7). Catalysed by UDP-N-acetylglucosamine 1-carboxyvinyltransferase: murA (QUB73_21045).
(6) UDP-N-acetyl-3-(1-carboxyvinyl)-D-glucosamine => UDP-N-acetylmuramate. UDP-N-acetylmuramate + NAD+ <=> UDP-N-acetyl-3-(1-carboxyvinyl)-D-glucosamine + NADH + H+ (R03191, EC 1.3.1.98). Catalysed by UDP-N-acetylmuramate dehydrogenase: murB (QUB73_09790). Alternatively: UDP-N-acetylmuramate + NADP+ <=> UDP-N-acetyl-3-(1-carboxyvinyl)-D-glucosamine + NADPH + H+ (R03192, EC 1.3.1.98). Catalysed by UDP-N-acetylmuramate dehydrogenase: murB.

## Reaction sequence 2
(1) alpha-D-Glucose => alpha-D-Glucose 6-phosphate. ATP + alpha-D-Glucose <=> ADP + alpha-D-Glucose 6-phosphate (R01786, EC 2.7.1.2). Catalysed by glucokinase: QUB73_00740, QUB73_24910.
(2) alpha-D-Glucose 6-phosphate <=> D-Glucose 1-phosphate. D-Glucose 1-phosphate <=> alpha-D-Glucose 6-phosphate (R00959, EC 5.4.2.2). Catalysed by phosphomannomutase / phosphoglucomutase: QUB73_24810.
(3) D-Glucose 1-phosphate <=> UDP-glucose. UTP + D-Glucose 1-phosphate <=> Diphosphate + UDP-glucose (R00289, EC 2.7.7.9). Catalysed by UTP--glucose-1-phosphate uridylyltransferase: galU (QUB73_15555).

## Reaction sequence 3
(1) D-Fructose 6-phosphate <=> D-Mannose 6-phosphate. D-Mannose 6-phosphate <=> D-Fructose 6-phosphate (R00772, EC 5.3.1.8). Catalysed by mannose-1-phosphate guanylyltransferase / mannose-6-phosphate isomerase: QUB73_18145; mannose-6-phosphate isomerase: QUB73_16950.
(2) D-Mannose 6-phosphate <=> D-Mannose 1-phosphate (R01818, EC 5.4.2.8). Catalysed by phosphomannomutase / phosphoglucomutase: QUB73_24810.
(3) D-Mannose 1-phosphate <=> GDP-mannose. GTP + D-Mannose 1-phosphate <=> Diphosphate + GDP-mannose (R00885, EC 2.7.7.13). Catalysed by mannose-1-phosphate guanylyltransferase / mannose-6-phosphate isomerase: QUB73_18145.

## Reaction sequence 4
(1) UDP-glucose => UDP-glucuronate. UDP-glucose + H2O + 2 NAD+ <=> UDP-glucuronate + 2 NADH + 2 H+ (R00286, EC 1.1.1.22). Catalysed by UDPglucose 6-dehydrogenase: QUB73_21885.
(2) UDP-glucuronate <=> UDP-D-galacturonate (R01385, EC 5.1.3.6). Catalysed by UDP-glucuronate 4-epimerase: QUB73_20300.

## Reaction sequence 5 (genes listed for only part of it)
(1) 1,6-Anhydro-N-acetyl-beta-muramate => N-Acetylmuramic acid 6-phosphate. ATP + 1,6-Anhydro-N-acetyl-beta-muramate + H2O <=> ADP + N-Acetylmuramic acid 6-phosphate (R12755, EC 2.7.1.170). Catalysed by anhydro-N-acetylmuramic acid kinase: QUB73_24410.
(2) N-Acetylmuramic acid 6-phosphate => N-Acetylmuramate. Reaction R11785. No gene is listed for this step.
(3) N-Acetylmuramate => N-Acetylmuramic acid alpha-1-phosphate. N-Acetylmuramate + ATP <=> N-Acetylmuramic acid alpha-1-phosphate + ADP (R11024, EC 2.7.1.221). Catalysed by N-acetylmuramate 1-kinase: tsaE (QUB73_25785).
(4) N-Acetylmuramic acid alpha-1-phosphate => UDP-N-acetylmuramate. N-Acetylmuramic acid alpha-1-phosphate + UTP <=> UDP-N-acetylmuramate + Diphosphate (R11025, EC 2.7.7.99). Catalysed by N-acetyl-alpha-D-muramate 1-phosphate uridylyltransferase: QUB73_25780.

## Further reactions
  UDP-glucuronate => UDP-D-xylose. UDP-glucuronate <=> UDP-D-xylose + CO2 (R01384, EC 4.1.1.35). Catalysed by UDP-glucuronate decarboxylase: QUB73_26670.
  UDP-glucose <=> UDP-alpha-D-galactose (R00291, EC 5.1.3.2). Catalysed by UDP-glucose 4-epimerase: QUB73_03240, galE (QUB73_07915), QUB73_29850.
  UDP-N-acetyl-alpha-D-glucosamine <=> UDP-N-acetyl-D-mannosamine (R00420, EC 5.1.3.14). Catalysed by UDP-N-acetylglucosamine 2-epimerase (non-hydrolysing): wecB (QUB73_21185).
  N-Acetyl-D-glucosamine 6-phosphate => D-Glucosamine 6-phosphate. N-Acetyl-D-glucosamine 6-phosphate + H2O <=> D-Glucosamine 6-phosphate + Acetate (R02059, EC 3.5.1.25). Catalysed by N-acetylglucosamine-6-phosphate deacetylase: nagA (QUB73_16165).
  N-Acetyl-D-glucosamine => N-Acetyl-alpha-D-glucosamine 1-phosphate. N-Acetyl-D-glucosamine + ATP <=> N-Acetyl-alpha-D-glucosamine 1-phosphate + ADP (R08968, EC 2.7.1.162, 2.7.1.-). Catalysed by N-acetylmuramate 1-kinase: tsaE.
  Chitobiose => N-Acetyl-D-glucosamine. Chitobiose + H2O <=> 2 N-Acetyl-D-glucosamine (R00022, EC 3.2.1.52). Catalysed by beta-N-acetylhexosaminidase: nagZ (QUB73_15940); hexosaminidase: QUB73_16250.
  N-Acetylmuramic acid 6-phosphate <=> N-Acetyl-D-glucosamine 6-phosphate. (R)-Lactate + N-Acetyl-D-glucosamine 6-phosphate <=> N-Acetylmuramic acid 6-phosphate + H2O (R08555, EC 4.2.1.126). Catalysed by N-acetylmuramic acid 6-phosphate etherase: QUB73_16180.
  alpha-D-Glucose 6-phosphate <=> beta-D-Fructose 6-phosphate (R02740, EC 5.3.1.9). Catalysed by glucose-6-phosphate isomerase: pgi (QUB73_10375).
  alpha-D-Glucose 6-phosphate <=> D-Fructose 6-phosphate (R13199, EC 5.3.1.9). Catalysed by glucose-6-phosphate isomerase: pgi.
  D-Glucose 1-phosphate <=> CDP-glucose. CTP + D-Glucose 1-phosphate <=> Diphosphate + CDP-glucose (R00956, EC 2.7.7.33). Catalysed by glucose-1-phosphate cytidylyltransferase: rfbF (QUB73_29830).
  D-Glucose 1-phosphate => dTDP-glucose. dTTP + D-Glucose 1-phosphate <=> Diphosphate + dTDP-glucose (R02328, EC 2.7.7.24). Catalysed by glucose-1-phosphate thymidylyltransferase: rfbA (QUB73_07830), rfbA (QUB73_18645).
  UDP-glucose => UDP-6-sulfoquinovose. UDP-glucose + Sulfite <=> UDP-6-sulfoquinovose + H2O (R05775, EC 3.13.1.1). Catalysed by UDP-sulfoquinovose synthase: QUB73_13705.
  1,4-beta-D-Xylan => D-Xylose. D-Xylose + 1,4-beta-D-Xylan <=> 1,4-beta-D-Xylan + H2O (R01433, EC 3.2.1.37). Catalysed by xylan 1,4-beta-xylosidase: QUB73_00705.
  D-Mannose => D-Mannose 6-phosphate. Protein N(pi)-phospho-L-histidine + D-Mannose <=> Protein histidine + D-Mannose 6-phosphate (R02630, EC 2.7.1.191). Catalysed by mannose PTS system EIIA component: QUB73_25810.
  D-Fructose => D-Fructose 6-phosphate. ATP + D-Fructose <=> ADP + D-Fructose 6-phosphate (R00760, EC 2.7.1.4). Catalysed by fructokinase: QUB73_10415, QUB73_17415.

This pathway is Amino sugar and nucleotide sugar metabolism - Roseibium aggregatum.
KEGG pathway ragg00520
Class: Metabolism > Glycan biosynthesis and metabolism

## Modules complete in this genome
  UDP-Glc biosynthesis, Glc => UDP-Glc (M00549)
  UDP-GlcNAc biosynthesis, prokaryotes, Fru-6P => UDP-GlcNAc (M00909)
  UDP-MurNAc biosynthesis, Fru-6P => UDP-MurNAc (M00995)
  UDP-GlcA/GalA biosynthesis, UDP-Glc => UDP-GlcA => UDP-GalA (M00999)
  GDP-Man biosynthesis, Fru-6P => GDP-Man (M01000)
